# Pseudomonas parafulva JBCS1880

Carbohydrate-active enzymes of this genome, by CAZy family (locus or protein name [GenBank protein]).
Taxonomy ID: 157782
Lineage: cellular organisms; Bacteria; Pseudomonadati; Pseudomonadota; Gammaproteobacteria; Pseudomonadales; Pseudomonadaceae; Pseudomonas
Glycoside Hydrolases (GH) in 36 proteins; GlycosylTransferases (GT) in 38 proteins; Polysaccharide Lyases (PL) in 3 proteins; Carbohydrate Esterases (CE) in 2 proteins; Carbohydrate-Binding Modules (CBM) in 7 proteins

GH3
  DZC75_13920 [AXO89043.1]
  DZC75_16625 (BglX) [AXO90900.1]
GH5
  DZC75_15650 [AXO89368.1]
GH13
  DZC75_09175 [AXO88157.1]
  DZC75_09180 (TreS) [AXO88158.1]
  DZC75_09220 [AXO88166.1]
  DZC75_12015 (TreS) [AXO88683.1]
GH15
  DZC75_12585 [AXO88792.1]
  DZC75_10405 [AXO90845.1]
GH16
  DZC75_09655 [AXO88250.1]
GH17
  DZC75_15370 [AXO89315.1]
GH17+GT2
  DZC75_16365 [AXO89502.1]
GH18
  DZC75_19820 (fragment) [AXO90138.1]
GH19
  DZC75_13600 [AXO88984.1]
  DZC75_16050 [AXO89441.1]
  DZC75_08625 [AXO88057.1]
  DZC75_10770 [AXO88455.1]
GH23
  DZC75_19150 [AXO90013.1]
  DZC75_17025 (MltF) [AXO89624.1]
  DZC75_07590 [AXO87874.1]
  DZC75_13985 [AXO89056.1]
GH23+CBM50+CBM50
  DZC75_13090 [AXO88885.1]
GH24
  DZC75_20490 [AXO90256.1]
GH50
  DZC75_05205 [AXO87447.1]
GH73
  DZC75_14510 (FlgJ) [AXO89157.1]
GH77
  DZC75_09225 (MalQ) [AXO88167.1]
GH88
  DZC75_05895 [AXO87579.1]
GH102
  DZC75_01615 [AXO86765.1]
GH103
  DZC75_19310 (MltB) [AXO90043.1]
  DZC75_19275 [AXO90036.1]
GH186
  DZC75_01365 [AXO86720.1]
GHnc
  DZC75_06505 (MltG) [AXO87688.1]
  DZC75_19305 [AXO90042.1]
GT1
  DZC75_09510 [AXO88221.1]
GT2
  DZC75_14490 [AXO89153.1]
  DZC75_09530 [AXO88225.1]
  DZC75_09935 [AXO88302.1]
  DZC75_14485 [AXO89152.1]
  DZC75_09940 [AXO88303.1]
  DZC75_17495 [AXO89713.1]
  DZC75_17615 [AXO89737.1]
  DZC75_01840 [AXO86809.1]
  DZC75_15160 [AXO89275.1]
  DZC75_01370 (MdoH) [AXO86721.1]
  DZC75_11880 [AXO88658.1]
GT2+GT2+GT2
  DZC75_14495 [AXO89154.1]
GT4
  DZC75_03410 [AXO87097.1]
  DZC75_01815 [AXO86804.1]
  DZC75_01835 [AXO86808.1]
  DZC75_20740 [AXO90304.1]
  DZC75_16785 [AXO89577.1]
  DZC75_15120 [AXO89267.1]
  DZC75_09950 (fragment) [AXO90839.1]
GT5
  DZC75_09235 (GlgA) [AXO88169.1]
GT9
  DZC75_20750 (WaaF) [AXO90306.1]
  DZC75_20745 (WaaC) [AXO90305.1]
GT19
  DZC75_16250 [AXO89479.1]
GT28
  DZC75_17215 (MurG) [AXO89660.1]
GT30
  DZC75_01895 [AXO86819.1]
GT35
  DZC75_01255 [AXO86698.1]
GT51
  DZC75_00770 [AXO86609.1]
  DZC75_03200 (MrcB) [AXO87062.1]
  DZC75_00660 [AXO86588.1]
  DZC75_02550 [AXO86945.1]
GT83
  DZC75_11895 [AXO88661.1]
GT104
  DZC75_14855 (EarP) [AXO90888.1]
GT119
  DZC75_17220 (FtsW) [AXO89661.1]
  DZC75_19315 (RodA) [AXO90044.1]
GT121
  DZC75_01855 [AXO86812.1]
  DZC75_09945 [AXO88304.1]
PL5
  DZC75_17525 [AXO89719.1]
PL7
  DZC75_10840 [AXO88466.1]
PL8
  DZC75_02280 [AXO86892.1]
CE4
  DZC75_07060 (PuuE) [AXO87782.1]
CE11
  DZC75_17185 [AXO89654.1]
CBM48+GH13
  DZC75_09210 (GlgX) [AXO88164.1]
  DZC75_09185 (GlgB) [AXO88159.1]
  DZC75_09230 (TreZ) [AXO88168.1]
CBM50
  DZC75_21115 (LysM) [AXO90376.1]
  DZC75_02020 [AXO86842.1]
  DZC75_16165 [AXO89462.1]